Glyoxylate and dicarboxylate metabolism - Corynebacterium freiburgense
KEGG pathway cfg00630
Organism: Corynebacterium freiburgense (Prokaryotes > Bacteria > Actinomycetota > Corynebacterium)
Derived from the reference map by orthology, which does not show that the pathway is active here.
Class: Metabolism > Carbohydrate metabolism

## Propanoyl-CoA metabolism, propanoyl-CoA => succinyl-CoA (module M00741, complete in this genome)
1. Propanoyl-CoA => (S)-Methylmalonyl-CoA. ATP + Propanoyl-CoA + HCO3- <=> ADP + Orthophosphate + (S)-Methylmalonyl-CoA (R01859, EC 6.4.1.3). Catalysed by acetyl-CoA/propionyl-CoA/long-chain acyl-CoA carboxylase, biotin carboxylase, biotin carboxyl carrier protein: accC (CFREI_02625); propionyl-CoA/long-chain acyl-CoA carboxylase carboxyl transferase subunit: accD1 (CFREI_02730), accD2 (CFREI_02735); acyl-CoA carboxylase epsilon subunit: CFREI_02725.
2. (S)-Methylmalonyl-CoA => (R)-Methylmalonyl-CoA. (R)-Methylmalonyl-CoA <=> (S)-Methylmalonyl-CoA (R02765, EC 5.1.99.1). Catalysed by methylmalonyl-CoA/ethylmalonyl-CoA epimerase: CFREI_05440.
3. (R)-Methylmalonyl-CoA <=> Succinyl-CoA (R00833, EC 5.4.99.2). Catalysed by methylmalonyl-CoA mutase: mutB (CFREI_06940), mutA (CFREI_06945).

## Glyoxylate cycle (module M00012, partly present)
1. Acetyl-CoA + Oxaloacetate <=> Citrate. Citrate + CoA <=> Acetyl-CoA + H2O + Oxaloacetate (R00351, EC 2.3.3.1). Catalysed by citrate synthase: gltA2 (CFREI_03635).
2. Citrate <=> cis-Aconitate. Citrate <=> cis-Aconitate + H2O (R01325, EC 4.2.1.3). Catalysed by aconitate hydratase A / 2-methylisocitrate dehydratase: acn (CFREI_06995).
3. cis-Aconitate <=> Isocitrate. Isocitrate <=> cis-Aconitate + H2O (R01900, EC 4.2.1.3). Catalysed by aconitate hydratase A / 2-methylisocitrate dehydratase: acn.
4. Isocitrate => Glyoxylate. Reaction R00479. No gene is listed for this step.
5. Acetyl-CoA + Glyoxylate => (S)-Malate. Reaction R00472 or R00473 then R10612. No gene is listed for this step.
6. (S)-Malate <=> Oxaloacetate. (S)-Malate + NAD+ <=> Oxaloacetate + NADH + H+ (R00342, EC 1.1.1.37). Catalysed by malate dehydrogenase: mdh (CFREI_10660).

## Further reactions
- Acetyl-CoA => Acetoacetyl-CoA. 2 Acetyl-CoA <=> CoA + Acetoacetyl-CoA (R00238, EC 2.3.1.9). Catalysed by acetyl-CoA C-acetyltransferase: CFREI_01545.
- (2S)-Ethylmalonyl-CoA <=> (2R)-Ethylmalonyl-CoA (R09979, EC 5.1.99.1). Catalysed by methylmalonyl-CoA/ethylmalonyl-CoA epimerase: CFREI_05440.
- Hydrogen peroxide => Oxygen. 2 Hydrogen peroxide <=> Oxygen + 2 H2O (R00009, EC 1.11.1.6). Catalysed by catalase: katA (CFREI_00695).
- Glycine => L-Serine. 5,10-Methylenetetrahydrofolate + Glycine + H2O <=> Tetrahydrofolate + L-Serine (R00945, EC 2.1.2.1). Catalysed by glycine hydroxymethyltransferase: glyA1 (CFREI_04480).
- Glycine => Ammonia. Glycine + Tetrahydrofolate + NAD+ <=> 5,10-Methylenetetrahydrofolate + Ammonia + CO2 + NADH + H+ (R01221, EC 1.4.1.27). Catalysed by dihydrolipoyl dehydrogenase: lpd (CFREI_01015).
- 2-Oxoglutarate + Glyoxylate => 2-Hydroxy-3-oxoadipate. 2-Hydroxy-3-oxoadipate + CO2 <=> 2-Oxoglutarate + Glyoxylate (R00474, EC 2.2.1.5). Catalysed by multifunctional 2-oxoglutarate metabolism enzyme: odhA (CFREI_05035).
- Glycolaldehyde <=> Glycolate. Glycolaldehyde + NAD+ + H2O <=> Glycolate + NADH + H+ (R01333, EC 1.2.1.21). Catalysed by lactaldehyde dehydrogenase / glycolaldehyde dehydrogenase: aldA (CFREI_03870).
- L-Glutamate => L-Glutamine. ATP + L-Glutamate + Ammonia <=> ADP + Orthophosphate + L-Glutamine (R00253, EC 6.3.1.2). Catalysed by glutamine synthetase: glnA1 (CFREI_09710), glnA2 (CFREI_09750).
- D-Glycerate => 2-Phospho-D-glycerate. D-Glycerate + ATP <=> 2-Phospho-D-glycerate + ADP (R08572, EC 2.7.1.165). Catalysed by glycerate 2-kinase: garK1 (CFREI_08950), garK2 (CFREI_10805).
- Acetate => Acetyl-CoA. ATP + Acetate + CoA <=> AMP + Diphosphate + Acetyl-CoA (R00235, EC 6.2.1.1). Catalysed by acetyl-CoA synthetase: acsA (CFREI_01555).
- N-Formylderivatives => Formate. 10-Formyltetrahydrofolate + H2O <=> Formate + Tetrahydrofolate (R00944, EC 3.5.1.10). Catalysed by formyltetrahydrofolate deformylase: purU (CFREI_01070).

## Modules complete in this genome
- Propanoyl-CoA metabolism, propanoyl-CoA => succinyl-CoA (M00741)
